Organism: Solanum pennellii
Source: SpennelliiCyc enzyme list, placed on PMN pathways by enzyme name (computationally predicted pathway/genome database)

Reaction steps:
1. ammonium + L-glutamate + ATP => H+ + L-glutamine + ADP + phosphate (EC 6.3.1.2)
   enzyme: glutamine synthetase, encoded by Sopen12g020640, Sopen04g006650, Sopen10g033020, Sopen10g033280, Sopen10g033290, Sopen11g006180, Sopen01g032070, Sopen05g029630, Sopen06g005510

Genes (9): Sopen12g020640, Sopen04g006650, Sopen10g033020, Sopen10g033280, Sopen10g033290, Sopen11g006180, Sopen01g032070, Sopen05g029630, Sopen06g005510

The pathway described above is: L-glutamine biosynthesis I

Identifier: GLNSYN-PWY
Synonyms: L-glutamine - L-glutamate pathway
Pathway class: Ammonia Assimilation; L-glutamine Biosynthesis
Part of: ammonia assimilation cycle I
Linked pathways: L-glutamate -> L-glutamate Biosynthesis
Evidence in the reference record: experimental

Summary (from the reference record of this pathway):
In addition to be a building block for protein synthesis, glutamine, along with glutamate, asparagine, and aspartate are used to transport nitrogen through out the plant, and they represent 70% total free amino acids in Arabidopsis. Nitrogen is first assimilated from the soil into glutamine and glutamate via glutamine synthetase and glutamate synthase, and later into aspartate and asparagine via aspartate aminotransferase and asparagine synthetase. Plants have two types of glutamine synthetase isoenzymes: one located in the cytosol (GS1) and the other in the chloroplast (GS2). The Arabidopsis GS1 is encoded by a small family of five genes, whereas GS2 is encoded by a single gene. GS1 is the major form of glutamine synthetase detected in the root. In leaves, both GS1 and GS2 are abundant. GS1 is induced by sucrose. GS2 is induced by light (indeed phytochrome) and sucrose. The sucrose-inductions of GS1 and GS2 are at both mRNA and enzyme activity levels. In contrast, amino acids (aspartate, asparagine, glutamate and glutamine) were shown to have an antagonistic effect on the sucrose-induction of GS1 and GS2. Thus, the metabolic regulation of GS1 and GS2 in plant is controlled by the relative ratio of carbon versus nitrogen[PMID 10482686].
